Organism: Physcomitrium patens
Source: MapMan bin assignment (MapMan 3, cosmoss V1.6)

Genes assigned to this bin (1):
- Pp1s78_211V6.1

MapMan bin: amino acid metabolism > synthesis > serine-glycine-cysteine group > serine > phosphoserine aminotransferase
Identifier: 13.1.5.1.2
Parent bin: amino acid metabolism > synthesis > serine-glycine-cysteine group > serine
